Chromatin organisation > nucleosome remodeling > ISWI chromatin remodeling complexes > ISWI-CDD complex > component DDW
Zoysia japonica ssp. nagirizaki, MapMan bin assignment (PLAZA 5.0)

Identifier: 12.4.2.4.2
Parent bin: Chromatin organisation > nucleosome remodeling > ISWI chromatin remodeling complexes > ISWI-CDD complex

Genes assigned to this bin (2):
- Zjn_sc00020.1.g00920.1.am.mkhc
- Zjn_sc00017.1.g03120.1.cf-es.mkhc
